One subsystem of Gut microbiome atlas model msp_0462, a genome-scale metabolic model of unclassified Ruminococcaceae (metagenomic species pangenome msp_0462): 4 reactions.
The model file names no subsystems; reactions are grouped by the subsystem or pathway that their identifiers have in BiGG, VMH, KEGG or MetaCyc, so a group may be only a fragment of its pathway.

- H2O + Formylmethanofuran <=> Formate + Methanofuran in the cytosol. rxn07849 (EC 1.2.99.5), no gene assigned.
- ATP + D-fructose-6-phosphate => ADP + D-fructose-1,6-bisphosphate in the cytosol. ATP:D-fructose-6-phosphate 1-phosphotransferase (EC 2.7.1.11), no gene assigned.
- H2O + D-fructose-1,6-bisphosphate => Phosphate + H+ + D-fructose-6-phosphate in the cytosol. D-Fructose-1,6-bisphosphate 1-phosphohydrolase (EC 3.1.3.11), no gene assigned.
- D-fructose-1,6-bisphosphate <=> Glycerone-phosphate + Glyceraldehyde3-phosphate in the cytosol. D-Fructose-1,6-bisphosphate D-glyceraldehyde-3-phosphate-lyase (EC 4.1.2.13), no gene assigned.

Subsystem: Methane metabolism